One subsystem of Rat-GEM, a genome-scale metabolic model of Rattus norvegicus, version 2.1.0: 27 reactions and 19 genes.

reaction | equation | compartment | EC | gene rule | PMID
(R)-Mevalonate:NADP+ oxidoreductase (CoA acylating) | 2 H+ + HMG-CoA + 2 NADPH -> (R)-mevalonate + CoA + 2 NADP+ | cytosol | 1.1.1.34 | Hmgcr | 10698924, 11108725, 12454262, 3745272, 3883347
ATP:(R)-mevalonate 5-phosphotransferase | (R)-mevalonate + ATP -> (R)-5-phosphomevalonate + ADP + H+ | cytosol | 2.7.1.36 | Mvk | 1377680, 14730012, 11108725, 11111075, 12121718, 17180682, 7904598
ATP:(R)-5-phosphomevalonate phosphotransferase | (R)-5-diphosphomevalonate + ADP <-> (R)-5-phosphomevalonate + ATP | cytosol | 2.7.4.2 | Pmvk | 16519518, 14729858, 10191291, 11108725, 12121718, 17180682, 8663599
isopentenyl-diphosphate Delta3-Delta2-isomerase | isopentenyl-pPP -> dimethylallyl-PP | cytosol | 5.3.3.2 | Idi1 or Idi2l2 [RGD1564347] | 8806705, 11108725, 12121718, 17180682
farnesyl-diphosphate:farnesyl-diphosphate farnesyltransferase | 2 farnesyl-PP -> PPi + presqualene-PP | cytosol | 2.5.1.21 | Fdft1 | 10896663, 11108725, 1527001, 17180682, 7864626, 8509416
presqualene-diphosphate diphosphate-lyase (reducing, squalene-forming) | H+ + NADPH + presqualene-PP -> NADP+ + PPi + squalene | cytosol | 2.5.1.21 | Fdft1 | 10896663, 10449533, 1527001, 7864626, 8509416
squalene,NADPH-hemoprotein:oxygen oxidoreductase (2,3-epoxidizing) | H+ + NADPH + O2 + squalene -> H2O + NADP+ + squalene 2,3-oxide | cytosol | 1.14.14.17 | Sqle | 10666321, 10484604, 11108725, 7946524, 8993542
(S)-2,3-Epoxysqualene mutase (cyclizing, lanosterol-forming) | squalene 2,3-oxide -> lanosterol | cytosol | 5.4.99.7 | Lss | 8593458, 5918048, 10484604, 11108725, 7639730, 7946524, 8993542
cytochrome P450 (lanosterol) | H+ + lanosterol + NADPH + O2 -> 4,4-dimethyl-14alpha-hydroxymethyl-5alpha-cholesta-8,24-dien-3beta-ol + H2O + NADP+ | cytosol | 1.14.14.154 | Cyp51 | -
cytochrome P450 | 4,4-dimethyl-14alpha-hydroxymethyl-5alpha-cholesta-8,24-dien-3beta-ol + H+ + NADPH + O2 -> 4,4-dimethyl-14alpha-formyl-5alpha-cholesta-8,24-dien-3beta-ol + 2 H2O + NADP+ | cytosol | 1.14.14.154 | Cyp51 | -
cytochrome P450 | 4,4-dimethyl-14alpha-formyl-5alpha-cholesta-8,24-dien-3beta-ol + NADPH + O2 -> 4,4-dimethyl-5alpha-cholesta-8,14,24-trien-3beta-ol + formate + H2O + NADP+ | cytosol | 1.14.14.154 | Cyp51 | 11111101
4,4-dimethyl-5a-cholesta-8,24-dien-3b-ol:NADP+ D14-oxidoreductase | 4,4-dimethyl-5alpha-cholesta-8,14,24-trien-3beta-ol + H+ + NADPH -> 14-demethyllanosterol + NADP+ | cytosol | 1.3.1.70 | Lbr or Tm7sf2 | 16784888, 11969204, 7946524
14-demethyllanosterol,ferrocytochrome-b5:oxygen oxidoreductase (hydroxylating) | 14-demethyllanosterol + H+ + NADPH + O2 -> 4alpha-hydroxymethyl-4beta-methyl-5alpha-cholesta-8,24-dien-3beta-ol + H2O + NADP+ | cytosol | 1.14.18.9 | Msmo1 or Faxdc2 | -
4alpha-methylsterol monooxygenase | 4alpha-hydroxymethyl-4beta-methyl-5alpha-cholesta-8,24-dien-3beta-ol + H+ + NADPH + O2 -> 4alpha-formyl-4beta-methyl-5alpha-cholesta-8,24-dien-3beta-ol + 2 H2O + NADP+ | cytosol | 1.14.18.9 | Msmo1 or Faxdc2 | -
4alpha-methylsterol monooxygenase | 4alpha-formyl-4beta-methyl-5alpha-cholesta-8,24-dien-3beta-ol + H+ + NADPH + O2 -> 4alpha-carboxy-4beta-methyl-5alpha-cholesta-8,24-dien-3beta-ol + H2O + NADP+ | cytosol | 1.14.18.9 | Msmo1 or Faxdc2 | -
NAD(P) dependent steroid dehydrogenase-like | 4alpha-carboxy-4beta-methyl-5alpha-cholesta-8,24-dien-3beta-ol + NADP+ -> 3-keto-4-methylzymosterol + CO2 + H+ + NADPH | cytosol | 1.1.1.170 | Nsdhl | 10369263, 11969204, 12837764, 14506130, 7946524
4alpha-methylzymosterol:NADP+ 3-oxidoreductase | 3-keto-4-methylzymosterol + H+ + NADPH <-> 4alpha-methylzymosterol + NADP+ | cytosol | 1.1.1.270 | Hsd17b7 | 11969204, 10544267, 12732193, 12829805
4alpha-methylsterol monooxygenase (4alpha-methylzymosterol) | 4alpha-methylzymosterol + H+ + NADPH + O2 -> 4alpha-hydroxymethyl-5alpha-cholesta-8,24-dien-3beta-ol + H2O + NADP+ | cytosol | 1.14.18.9 | Msmo1 or Faxdc2 | -
4alpha-methylsterol monooxygenase | 4alpha-hydroxymethyl-5alpha-cholesta-8,24-dien-3beta-ol + H+ + NADPH + O2 -> 4alpha-formyl-5alpha-cholesta-8,24-dien-3beta-ol + 2 H2O + NADP+ | cytosol | 1.14.18.9 | Msmo1 or Faxdc2 | -
4alpha-methylsterol monooxygenase | 4alpha-formyl-5alpha-cholesta-8,24-dien-3beta-ol + H+ + NADPH + O2 -> 4alpha-carboxy-5alpha-cholesta-8,24-dien-3beta-ol + H2O + NADP+ | cytosol | 1.14.18.9 | Msmo1 or Faxdc2 | -
NAD(P) dependent steroid dehydrogenase-like | 4alpha-carboxy-5alpha-cholesta-8,24-dien-3beta-ol + NADP+ -> CO2 + H+ + NADPH + 5alpha-cholesta-8,24-dien-3-one | cytosol | 1.1.1.170 | Nsdhl | 14506130
hydroxysteroid 17-beta dehydrogenase (5alpha-cholesta-8,24-dien-3-one) | H+ + NADPH + 5alpha-cholesta-8,24-dien-3-one -> NADP+ + zymosterol | cytosol | 1.1.1.270 | Hsd17b7 | 11969204
delta8,24-Cholestadien-3beta-ol delta7-delta8-isomerase | zymosterol -> 5alpha-cholesta-7,24-dien-3beta-ol | cytosol | 5.3.3.5 | Ebp | 10391218, 10391219, 12133002, 2422166, 7946524
sterol-C5-desaturase (5alpha-cholesta-7,24-dien-3beta-ol) | 5alpha-cholesta-7,24-dien-3beta-ol + H+ + NADPH + O2 -> 7-dehydrodesmosterol + 2 H2O + NADP+ | cytosol | 1.14.19.20 | Sc5d | 12189593, 12812989, 11969204
7-dehydrocholesterol reductase (7-dehydrodesmosterol) | 7-dehydrodesmosterol + H+ + NADPH -> desmosterol + NADP+ | cytosol | 1.3.1.21 | Dhcr7 | 9465114, 15670717, 11111101
cholesterol:NADP+ Delta24-oxidoreductase | desmosterol + H+ + NADPH -> cholesterol + NADP+ | cytosol | 1.3.1.72 | Dhcr24 | 11519011, 15670717, 7946524, 9465114
NAD(P) dependent steroid dehydrogenase-like | 4alpha-carboxy-4beta-methyl-5alpha-cholesta-8,24-dien-3beta-ol + NAD+ -> 3-keto-4-methylzymosterol + CO2 + H+ + NADH | cytosol | 1.1.1.170 | Nsdhl | 14506130, 10369263, 11969204, 12837764, 7946524

Subsystem: Cholesterol biosynthesis 1 (Bloch pathway)